GMP biosynthesis in Ornithobacterium rhinotracheale DSM 15997

Class: Purine metabolism. Proteins placed by automatic annotation (unreviewed entries).

Sub-pathway: GMP from XMP (L-Gln route)
Step 1 of 1: GMP synthase (glutamine-hydrolyzing) (EC 6.3.5.2). Genes: guaA (Ornrh_1330, I4A0M1)
  XMP + L-glutamine + ATP + H2O = GMP + L-glutamate + AMP + diphosphate + 2 H(+) [RHEA:11680]
